Organism: Prunella himalayana. Proteins placed by automatic annotation (unreviewed entries).

Sub-pathway: D-fructose 6-phosphate from N-acetylneuraminate
Step 4 of 5: N-acetylglucosamine-6-phosphate deacetylase (EC 3.5.1.25). Genes: Amdhd2 (PRUHIM_R00385, A0A7K5QPL0)
  N-acetyl-D-glucosamine 6-phosphate + H2O = D-glucosamine 6-phosphate + acetate [RHEA:22936]

Pathway: N-acetylneuraminate degradation (amino-sugar metabolism) in Prunella himalayana.
